Coenzyme metabolism > tetrapyrrol biosynthesis > 5-aminolevulinic acid formation > glutamyl-tRNA reductase regulation
Triticum dicoccoides, MapMan bin assignment (PLAZA 5.0)

Identifier: 7.12.1.3
Parent bin: Coenzyme metabolism > tetrapyrrol biosynthesis > 5-aminolevulinic acid formation
Child terms with annotated genes: Coenzyme metabolism > tetrapyrrol biosynthesis > 5-aminolevulinic acid formation > glutamyl-tRNA reductase regulation > regulatory factor (FLU) (4); Coenzyme metabolism > tetrapyrrol biosynthesis > 5-aminolevulinic acid formation > glutamyl-tRNA reductase regulation > regulatory factor (GluTRBP) (2)

Coenzyme metabolism > tetrapyrrol biosynthesis > 5-aminolevulinic acid formation > glutamyl-tRNA reductase regulation > regulatory factor (FLU) (4):
- LOC119323909 (protein FLUORESCENT IN BLUE LIGHT, chloroplastic-like)
- LOC119301211 (protein FLUORESCENT IN BLUE LIGHT, chloroplastic-like)
- TRIDC5BG030210
- TRIDC6AG013420

Coenzyme metabolism > tetrapyrrol biosynthesis > 5-aminolevulinic acid formation > glutamyl-tRNA reductase regulation > regulatory factor (GluTRBP) (2):
TRIDC7AG037680, TRIDC7BG028190
